Central Metabolism in Agrococcus carbonis DSM 22965
Subsystem of EMBL GEMs Agrococcus carbonis DSM 22965, a genome-scale metabolic model of Agrococcus carbonis DSM 22965. It holds 5 reactions and 4 genes.
The model file names no subsystems; reactions are grouped by the subsystem or pathway that their identifiers have in BiGG, VMH, KEGG or MetaCyc, so a group may be only a fragment of its pathway.

1. Glycerol-3-phosphate dehydrogenase (FAD), EC 1.1.99.5
   FAD + Glycerol 3-phosphate → Dihydroxyacetone phosphate + FADH2  (cytosol)
   Genes: WP_092666614.1

2. Gamma-hydroxybutyrate dehydrogenase (NADPH), EC 1.1.1.-, 1.1.1.
   H+ + NADPH + Succinic semialdehyde ⇌ Gamma-hydroxybutyrate + NADP+  (cytosol)

3. Isobutyryl-CoA mutase, EC 5.4.99.13
   Butanoyl-CoA ⇌ Isobutyryl-CoA  (cytosol)

4. Inositol 2-dehydrogenase, EC 1.1.1.18
   Myo-Inositol + NAD+ → H+ + NADH + 2-Inosose  (cytosol)
   Genes: WP_092665610.1

5. 3-oxoacid CoA-transferase (Succinyl-CoA: acetoacetate), EC 2.8.3.5
   Acetoacetate + Succinyl-CoA → Acetoacetyl-CoA + Succinate  (cytosol)
   Genes: WP_092667080.1 and WP_092667081.1

Genes: WP_092666614.1, WP_092665610.1, WP_092667080.1, WP_092667081.1